Aromatic Acid Breakdown in Streptomyces autolyticus CGMCC0516
Subsystem of EMBL GEMs Streptomyces autolyticus CGMCC0516, a genome-scale metabolic model of Streptomyces autolyticus CGMCC0516. It holds 3 reactions and 3 genes.
The model file names no subsystems; reactions are grouped by the subsystem or pathway that their identifiers have in BiGG, VMH, KEGG or MetaCyc, so a group may be only a fragment of its pathway.

- H+ [periplasm] + 3 Hydroxyphenylacetic acid [periplasm] => H+ [cytosol] + 3 Hydroxyphenylacetic acid [cytosol]. HPA permease, encoded by WP_069867075.1 or WP_079258747.1.
- H+ + NADH + O2 + 3 Hydroxyphenylacetic acid => H2O + NAD+ + 3-4-Dihydroxyphenylacetate in the cytosol. HPA monooxygenase (EC 1.14.14.9), no gene assigned.
- Phenylacetic acid [extracellular space] <=> Phenylacetic acid [periplasm]. Phenylacetic acid transport via outer membrane porin, encoded by WP_079257817.1.